Organism: Marchantia polymorpha
Source: MapMan bin assignment (PLAZA 5.0)

Genes assigned to this bin (1):
- Mapoly0008s0101

MapMan bin: Solute transport > channels > MIP family > Nodulin-26-like intrinsic protein (NIP)
Identifier: 24.3.1.1
Parent bin: Solute transport > channels > MIP family
